Organism: Luteitalea pratensis DSM 100886, genome GCF_001618865.1 (Acidobacteriota); 11 of 16 orthologous groups of one pathway present.

- GltA, Citrate synthase (COG0372; EC 2.3.3.16): LuPra_RS15205 (WP_110171535.1, 427 aa), LuPra_RS29210 (WP_110174038.1, 377 aa)
- AcnA, Aconitase A (COG1048; EC 4.2.1.3): LuPra_RS23070 (WP_110172933.1, 899 aa)
- Icd, Isocitrate dehydrogenase (COG0538; EC 1.1.1.42): LuPra_RS20745 (WP_110172516.1, 415 aa)
- LeuB, Isocitrate dehydrogenase (COG0473; EC 1.1.1.42): LuPra_RS00120 (WP_110168880.1, 353 aa), LuPra_RS26735 (WP_110173590.1, 352 aa), LuPra_RS27800 (WP_110173783.1, 337 aa)
- SucA, 2-oxoglutarate dehydrogenase complex, dehydrogenase (E1) component (COG0567; EC 1.2.4.2): LuPra_RS17825 (WP_110171993.1, 932 aa)
- SucD, Succinyl-CoA synthetase, alpha subunit (COG0074; EC 6.2.1.5): LuPra_RS20710 (WP_110172510.1, 288 aa)
- SucC, Succinyl-CoA synthetase, beta subunit (COG0045; EC 6.2.1.5): LuPra_RS20715 (WP_110172511.1, 386 aa)
- SdhA, Succinate dehydrogenase, flavoprotein subunit (COG1053; EC 1.3.5.1): LuPra_RS03150 (WP_110169408.1, 605 aa), LuPra_RS19735 (WP_110172340.1, 599 aa), LuPra_RS20730 (WP_110172514.1, 637 aa)
- SdhB/FrdB, Succinate dehydrogenase, Fe-S protein subunit (COG0479; EC 1.3.5.1): LuPra_RS03155 (WP_110169409.1, 248 aa), LuPra_RS19740 (WP_110172341.1, 246 aa), LuPra_RS20735 (WP_237050647.1, 250 aa)
- FumC, Fumarase hydratase, class II (COG0114; EC 4.2.1.2): LuPra_RS27110 (WP_110174895.1, 467 aa)
- Mdh, Malate dehydrogenase (COG0039; EC 1.1.1.37): LuPra_RS20740 (WP_110172515.1, 308 aa), LuPra_RS32425 (WP_162472862.1, 270 aa)
Not found in this genome: AcnB (COG1049), IcdM (COG2838), TtdA (COG1951), FumA (COG1838), AllD (COG2055)

Pathway or system: TCA cycle.
